Peptidoglycan biosynthesis in Bacteroides congonensis (metagenomic species pangenome msp_0061)
Subsystem of Gut microbiome atlas model msp_0061, a genome-scale metabolic model of Bacteroides congonensis (metagenomic species pangenome msp_0061). It holds 8 reactions.
The model file names no subsystems; reactions are grouped by the subsystem or pathway that their identifiers have in BiGG, VMH, KEGG or MetaCyc, so a group may be only a fragment of its pathway.

1. UDP-N-acetylmuramoyl-L-alanyl-D-glutamyl-L-lysine:alanyl-D-alanine, EC 6.3.2.10
   ATP + Ala-Ala + UDP-N-acetylmuramoyl-L-alanyl-D-glutamyl-L-lysine → ADP + Phosphate + H+ + UDP-N-acetylmuramoyl-L-alanyl-D-glutamyl-L-lysyl-D-alanyl-D-alanine  (cytosol)

2. UDP-N-acetylmuramoyl-L-alanyl-D-glutamyl-L-lysine:alanyl-D-alanine, EC 6.3.2.10
   ATP + Ala-Ala + UDP-N-acetylmuramoyl-L-alanyl-gamma-D-glutamyl-L-lysine → ADP + Phosphate + H+ + UDPMurAc(oyl-L-Ala-D-gamma-Glu-L-Lys-D-Ala-D-Ala)  (cytosol)

3. UDPMurAc(oyl-L-Ala-D-gamma-Glu-L-Lys-D-Ala-D-Ala):undecaprenyl-, EC 2.7.8.13
   Undecaprenylphosphate + UDPMurAc(oyl-L-Ala-D-gamma-Glu-L-Lys-D-Ala-D-Ala) ⇌ UMP + MurAc(oyl-L-Ala-D-gamma-Glu-L-Lys-D-Ala-D-Ala)-diphospho- undecaprenol  (cytosol)

4. UDPMurAc(oyl-L-Ala-D-gamma-Glu-L-Lys-D-Ala-D-Ala):undecaprenyl-, EC 2.7.8.13
   Undecaprenylphosphate + UDP-N-acetylmuramoyl-L-alanyl-D-glutamyl-6-carboxy-L-lysyl-D-alanyl- D-alanine ⇌ UMP + Undecaprenyl-diphospho-N-acetylmuramoyl-L-alanyl-D-glutamyl-meso-2-6-diaminopimeloyl-D-alanyl-D-alanine  (cytosol)

5. UDP-N-acetylglucosamine-N-acetylmuramyl-(pentapeptide)pyrophosphoryl-undecaprenol N-acetylglucosamine transferase, EC 2.4.1.227
   UDP-N-acetylglucosamine + Undecaprenyl-diphospho-N-acetylmuramoyl-L-alanyl-D-glutamyl-meso-2-6-diaminopimeloyl-D-alanyl-D-alanine ⇌ UDP + Undecaprenyl-diphospho-N-acetylmuramoyl--N-acetylglucosamine-L-ala-D-glu-meso-2-6-diaminopimeloyl-D-ala-D-ala  (cytosol)

6. UDP-N-acetylglucosamine-N-acetylmuramyl-(pentapeptide)pyrophosphoryl-undecaprenol N-acetylglucosamine transferase, EC 2.4.1.227
   UDP-N-acetylglucosamine + MurAc(oyl-L-Ala-D-gamma-Glu-L-Lys-D-Ala-D-Ala)-diphospho- undecaprenol ⇌ UDP + Undecaprenyl-diphospho-N-acetylmuramoyl-(N-acetylglucosamine)-L-alanyl-gamma-D-glutamyl-L-lysyl-D-alanyl-D-alanine  (cytosol)

7. Undecaprenyl-diphospho-N-acetylmuramoyl-(N-acetylglucosamine)-, EC 6.3.1.2
   ATP + NH3 + Undecaprenyl-diphospho-N-acetylmuramoyl-(N-acetylglucosamine)-L-alanyl-gamma-D-glutamyl-L-lysyl-D-alanyl-D-alanine → ADP + Phosphate + H+ + Undecaprenyl-diphospho-N-acetylmuramoyl-(N-acetylglucosamine)-L-alanyl-D-isoglutaminyl-L-lysyl-D-alanyl-D-alanine  (cytosol)

8. Undecaprenyl-diphosphate phosphohydrolase, EC 3.6.1.27
   H2O + Bactoprenyl diphosphate → Phosphate + H+ + Undecaprenylphosphate  (cytosol)